Pathway: Bacterial secretion system - Chryseobacterium chendengshani
KEGG pathway cchn03070
Organism: Chryseobacterium chendengshani (Prokaryotes > Bacteria > Bacteroidota > Chryseobacterium)
Derived from the reference map by orthology, which does not show that the pathway is active here.
Only part of this genome's gene assignments is listed here.
Class: Environmental Information Processing > Membrane transport

Gram-negative bacteria secrete a wide range of proteins whose functions include biogenesis of organelles, such as pilli and flagella, nutrient acquisition, virulence, and efflux of drugs and other toxins. Six distinct secretion systems have been shown to mediate protein export through the inner and outer membranes of Gram-negative bacteria. These pathways are highly conserved throughout the Gram-negative bacterial species. In Gram-positive bacteria, secreted proteins are commonly translocated across the single membrane by the Sec pathway or the two-arginine (Tat) pathway.

Genes
  secG (K0U91_02560): preprotein translocase subunit SecG [K03075]
